Carbohydrate-active enzymes of one genome, by CAZy family (locus or protein name [GenBank protein]).
Glycoside Hydrolases (GH) in 50 proteins; GlycosylTransferases (GT) in 43 proteins; Carbohydrate Esterases (CE) in 3 proteins; Carbohydrate-Binding Modules (CBM) in 12 proteins

GH1 (2): IVP18_00335 [QPD09854.1]; IVP18_04075 (BglA) [QPD10552.1]
GH3 (2): IVP18_08220 (BglX) [QPD11316.1]; IVP18_13640 (NagZ) [QPD08034.1]
GH4 (2): IVP18_20875 (MelA) [QPD09352.1]; IVP18_13075 [QPD07930.1]
GH8 (1): IVP18_01115 (BcsZ) [QPD09998.1]
GH13 (4): IVP18_00900 [QPD09959.1]; IVP18_20115 (TreC) [QPD09212.1]; IVP18_09750 (AmyA) [QPD11589.1]; IVP18_11840 (TreY) [QPD07699.1]
GH18+CBM5 (1): IVP18_19340 [QPD09073.1]
GH19 (2): IVP18_21325 [QPD09435.1]; IVP18_06000 [QPD10906.1]
GH19+CBM73 (1): IVP18_18235 [QPD08868.1]
GH23 (5): IVP18_04985 (IagB) [QPD10724.1]; IVP18_19520 (SltY) [QPD09108.1]; IVP18_10545 (EmtA) [QPD11735.1]; IVP18_03795 (MltC) [QPD10498.1]; IVP18_06245 (MltF) [QPD10950.1]
GH23+CBM50+CBM50 (1): IVP18_18100 (MltD) [QPD08847.1]
GH24 (2): IVP18_01175 (fragment) [QPD10009.1]; IVP18_17515 (RrrD) [QPD12081.1]
GH30 (1): IVP18_20240 (SrfJ) [QPD09236.1]
GH31 (2): IVP18_22400 [QPD09625.1]; IVP18_19220 [QPD09052.1]
GH33 (1): IVP18_13405 [QPD07990.1]
GH37 (2): IVP18_10560 [QPD12030.1]; IVP18_01185 [QPD10011.1]
GH43 (1): IVP18_18670 [QPD08950.1]
GH73 (2): IVP18_00905 [QPD09960.1]; IVP18_13765 (FlgJ) [QPD08059.1]
GH77 (1): IVP18_01595 (MalQ) [QPD10087.1]
GH90 (1): IVP18_17410 [QPD08730.1]
GH102 (1): IVP18_04395 (MltA) [QPD10612.1]
GH103 (1): IVP18_05210 (MltB) [QPD10768.1]
GH104 (1): IVP18_03200 [QPD10390.1]
GH105 (1): IVP18_10005 [QPD11635.1]
GH108 (2): IVP18_19350 [QPD09075.1]; IVP18_13470 [QPD08001.1]
GH127 (1): IVP18_00825 [QPD09944.1]
GH186 (2): IVP18_13925 (MdoG) [QPD08090.1]; IVP18_11510 [QPD11912.1]
GHnc (2): IVP18_00200 [QPD09828.1]; IVP18_13690 (YceG) [QPD08044.1]
GT1 (1): IVP18_05500 (IroB) [QPD10819.1]
GT2 (10): IVP18_08565 (WcaA) [QPD11380.1]; IVP18_08705 (RfbV) [QPD11408.1]; IVP18_07155 (fragment) [QPD11113.1]; IVP18_00685 [QPD09916.1]; IVP18_07640 (ArnC) [QPD11205.1]; IVP18_08585 (WcaE) [QPD11384.1]; IVP18_08715 (RfbN) [QPD11410.1]; IVP18_01105 (BcsA) [QPD09996.1]; IVP18_13920 (MdoH) [QPD08089.1]; IVP18_16285 [QPD08519.1]
GT4 (7): IVP18_00625 (WaaB) [QPD11966.1]; IVP18_08640 (WcaL) [QPD11395.1]; IVP18_00650 [QPD09909.1]; IVP18_08710 [QPD11409.1]; IVP18_08610 (WcaI) [QPD11389.1]; IVP18_08575 (WcaC) [QPD11382.1]; IVP18_00610 [QPD09902.1]
GT5 (1): IVP18_01520 (GlgA) [QPD10072.1]
GT8 (2): IVP18_00635 (RfaJ) [QPD09906.1]; IVP18_00630 (WaaO) [QPD09905.1]
GT9 (3): IVP18_00605 (RfaQ) [QPD09901.1]; IVP18_00665 (RfaF) [QPD09912.1]; IVP18_00660 (RfaC) [QPD09911.1]
GT19 (1): IVP18_18255 (LpxB) [QPD08872.1]
GT20 (1): IVP18_09920 (OtsA) [QPD11619.1]
GT26 (1): IVP18_22840 (RffM) [QPD09698.1]
GT28 (1): IVP18_18780 (MurG) [QPD08970.1]
GT30 (1): IVP18_00600 (WaaA) [QPD09900.1]
GT35 (2): IVP18_01525 (GlgP) [QPD10073.1]; IVP18_01590 (MalP) [QPD10086.1]
GT51 (4): IVP18_02540 (MtgA) [QPD10265.1]; IVP18_06430 (PbpC) [QPD10986.1]; IVP18_01695 (MrcA) [QPD10107.1]; IVP18_18450 (MrcB) [QPD08910.1]
GT52 (1): IVP18_00620 [QPD09904.1]
GT56 (1): IVP18_22850 [QPD09700.1]
GT73 (1): IVP18_00645 (WaaZ) [QPD09908.1]
GT83 (1): IVP18_07625 (ArnT) [QPD11202.1]
GT119 (2): IVP18_18785 (FtsW) [QPD08971.1]; IVP18_15915 (MrdB) [QPD08452.1]
GT120 (1): IVP18_22845 (WzyE) [QPD09699.1]
GT121 (1): IVP18_00655 (RfaL) [QPD09910.1]
CE8 (1): IVP18_15265 [QPD08342.1]
CE9 (1): IVP18_15730 (NagA) [QPD08423.1]
CE11 (1): IVP18_18750 (LpxC) [QPD08964.1]
CBM34+GH13 (1): IVP18_17070 (MalZ) [QPD08667.1]
CBM48+GH13 (4): IVP18_01510 (GlgX) [QPD10070.1]; IVP18_01505 (GlgB) [QPD10069.1]; IVP18_11845 (GlgX) [QPD07700.1]; IVP18_11835 (TreZ) [QPD07698.1]
CBM50 (4): IVP18_04145 [QPD10566.1]; IVP18_10110 (MepM) [QPD11655.1]; IVP18_05395 (LysM) [QPD10798.1]; IVP18_04725 (NlpD) [QPD10677.1]

The entry described above is Salmonella sp. SJTUF14178.